Peptidoglycan biosynthesis - Treponema pedis
KEGG pathway tped00550
Organism: Treponema pedis (Prokaryotes > Bacteria > Spirochaetota > Treponema)
The steps and any description are KEGG's general ones. This genome's genes are matched to them by orthology.
Class: Metabolism > Glycan biosynthesis and metabolism

Reactions
UDP-N-acetyl-alpha-D-glucosamine => UDP-N-acetyl-3-(1-carboxyvinyl)-D-glucosamine. Phosphoenolpyruvate + UDP-N-acetyl-alpha-D-glucosamine <=> UDP-N-acetyl-3-(1-carboxyvinyl)-D-glucosamine + Orthophosphate (R00660, EC 2.5.1.7). Catalysed by UDP-N-acetylglucosamine 1-carboxyvinyltransferase: murA (TPE_2333).
UDP-N-acetyl-3-(1-carboxyvinyl)-D-glucosamine => UDP-N-acetylmuramate. UDP-N-acetylmuramate + NAD+ <=> UDP-N-acetyl-3-(1-carboxyvinyl)-D-glucosamine + NADH + H+ (R03191, EC 1.3.1.98). Catalysed by UDP-N-acetylmuramate dehydrogenase: TPE_2795.
UDP-N-acetylmuramate => UDP-N-acetylmuramoyl-L-alanine. ATP + UDP-N-acetylmuramate + L-Alanine <=> ADP + Orthophosphate + UDP-N-acetylmuramoyl-L-alanine (R03193, EC 6.3.2.8). Catalysed by UDP-N-acetylmuramate--alanine ligase: murC (TPE_1658).
UDP-N-acetylmuramoyl-L-alanine => UDP-N-acetylmuramoyl-L-alanyl-D-glutamate. ATP + UDP-N-acetylmuramoyl-L-alanine + D-Glutamate <=> ADP + Orthophosphate + UDP-N-acetylmuramoyl-L-alanyl-D-glutamate (R02783, EC 6.3.2.9). Catalysed by UDP-N-acetylmuramoylalanine--D-glutamate ligase: murD (TPE_1057).
UDP-N-acetylmuramoyl-L-alanyl-gamma-D-glutamyl-L-lysine + D-Alanyl-D-alanine => UDPMurNAc(oyl-L-Ala-D-gamma-Glu-L-Lys-D-Ala-D-Ala). ATP + UDP-N-acetylmuramoyl-L-alanyl-gamma-D-glutamyl-L-lysine + D-Alanyl-D-alanine <=> ADP + Orthophosphate + UDPMurNAc(oyl-L-Ala-D-gamma-Glu-L-Lys-D-Ala-D-Ala) (R04573, EC 6.3.2.10). Catalysed by UDP-N-acetylmuramoyl-tripeptide--D-alanyl-D-alanine ligase: murF (TPE_2122).
UDPMurNAc(oyl-L-Ala-D-gamma-Glu-L-Lys-D-Ala-D-Ala) + di-trans,poly-cis-Undecaprenyl phosphate => MurAc(oyl-L-Ala-D-gamma-Glu-L-Lys-D-Ala-D-Ala)-diphospho-undecaprenol. UDPMurNAc(oyl-L-Ala-D-gamma-Glu-L-Lys-D-Ala-D-Ala) + di-trans,poly-cis-Undecaprenyl phosphate <=> UMP + MurAc(oyl-L-Ala-D-gamma-Glu-L-Lys-D-Ala-D-Ala)-diphospho-undecaprenol (R05629, EC 2.7.8.13). Catalysed by phospho-N-acetylmuramoyl-pentapeptide-transferase: mraY (TPE_0969).
MurAc(oyl-L-Ala-D-gamma-Glu-L-Lys-D-Ala-D-Ala)-diphospho-undecaprenol => Undecaprenyl-diphospho-N-acetylmuramoyl-(N-acetylglucosamine)-L-alanyl-gamma-D-glutamyl-L-lysyl-D-alanyl-D-alanine. MurAc(oyl-L-Ala-D-gamma-Glu-L-Lys-D-Ala-D-Ala)-diphospho-undecaprenol + UDP-N-acetyl-alpha-D-glucosamine <=> Undecaprenyl-diphospho-N-acetylmuramoyl-(N-acetylglucosamine)-L-alanyl-gamma-D-glutamyl-L-lysyl-D-alanyl-D-alanine + UDP (R05662, EC 2.4.1.227). Catalysed by UDP-N-acetylglucosamine--N-acetylmuramyl-(pentapeptide) pyrophosphoryl-undecaprenol N-acetylglucosamine transferase: murG (TPE_2401).
UDP-N-acetylmuramoyl-L-alanyl-D-glutamate => UDP-N-acetylmuramoyl-L-alanyl-gamma-D-glutamyl-meso-2,6-diaminopimelate. ATP + UDP-N-acetylmuramoyl-L-alanyl-D-glutamate + meso-2,6-Diaminoheptanedioate <=> ADP + Orthophosphate + UDP-N-acetylmuramoyl-L-alanyl-gamma-D-glutamyl-meso-2,6-diaminopimelate (R02788, EC 6.3.2.13). Catalysed by UDP-N-acetylmuramoyl-L-alanyl-D-glutamate--2,6-diaminopimelate ligase: TPE_0889.
UDP-N-acetylmuramoyl-L-alanyl-gamma-D-glutamyl-meso-2,6-diaminopimelate + D-Alanyl-D-alanine => UDP-N-acetylmuramoyl-L-alanyl-D-glutamyl-6-carboxy-L-lysyl-D-alanyl-D-alanine. ATP + UDP-N-acetylmuramoyl-L-alanyl-gamma-D-glutamyl-meso-2,6-diaminopimelate + D-Alanyl-D-alanine <=> ADP + Orthophosphate + UDP-N-acetylmuramoyl-L-alanyl-D-glutamyl-6-carboxy-L-lysyl-D-alanyl-D-alanine (R04617, EC 6.3.2.10). Catalysed by UDP-N-acetylmuramoyl-tripeptide--D-alanyl-D-alanine ligase: murF.
UDP-N-acetylmuramoyl-L-alanyl-D-glutamyl-6-carboxy-L-lysyl-D-alanyl-D-alanine + di-trans,poly-cis-Undecaprenyl phosphate => Undecaprenyl-diphospho-N-acetylmuramoyl-L-alanyl-D-glutamyl-meso-2,6-diaminopimeloyl-D-alanyl-D-alanine. UDP-N-acetylmuramoyl-L-alanyl-D-glutamyl-6-carboxy-L-lysyl-D-alanyl-D-alanine + di-trans,poly-cis-Undecaprenyl phosphate <=> UMP + Undecaprenyl-diphospho-N-acetylmuramoyl-L-alanyl-D-glutamyl-meso-2,6-diaminopimeloyl-D-alanyl-D-alanine (R05630, EC 2.7.8.13). Catalysed by phospho-N-acetylmuramoyl-pentapeptide-transferase: mraY.
Undecaprenyl-diphospho-N-acetylmuramoyl-L-alanyl-D-glutamyl-meso-2,6-diaminopimeloyl-D-alanyl-D-alanine => Undecaprenyl-diphospho-N-acetylmuramoyl-(N-acetylglucosamine)-L-alanyl-D-glutamyl-meso-2,6-diaminopimeloyl-D-alanyl-D-alanine. Undecaprenyl-diphospho-N-acetylmuramoyl-L-alanyl-D-glutamyl-meso-2,6-diaminopimeloyl-D-alanyl-D-alanine + UDP-N-acetyl-alpha-D-glucosamine <=> Undecaprenyl-diphospho-N-acetylmuramoyl-(N-acetylglucosamine)-L-alanyl-D-glutamyl-meso-2,6-diaminopimeloyl-D-alanyl-D-alanine + UDP (R05032, EC 2.4.1.227). Catalysed by UDP-N-acetylglucosamine--N-acetylmuramyl-(pentapeptide) pyrophosphoryl-undecaprenol N-acetylglucosamine transferase: murG.
UDP-N-acetyl-3-(1-carboxyvinyl)-D-glucosamine => UDP-N-acetylmuramate. UDP-N-acetylmuramate + NADP+ <=> UDP-N-acetyl-3-(1-carboxyvinyl)-D-glucosamine + NADPH + H+ (R03192, EC 1.3.1.98). Catalysed by UDP-N-acetylmuramate dehydrogenase: TPE_2795.
D-Alanine <=> D-Alanyl-D-alanine. ATP + 2 D-Alanine <=> ADP + Orthophosphate + D-Alanyl-D-alanine (R01150, EC 6.3.2.4). Catalysed by D-alanine-D-alanine ligase: ddl (TPE_1653).
trans,trans-Farnesyl diphosphate => di-trans,poly-cis-Undecaprenyl diphosphate. trans,trans-Farnesyl diphosphate + 8 Isopentenyl diphosphate <=> di-trans,poly-cis-Undecaprenyl diphosphate + 8 Diphosphate (R06447, EC 2.5.1.31). Catalysed by undecaprenyl diphosphate synthase: uppS (TPE_2153).
di-trans,poly-cis-Undecaprenyl diphosphate => di-trans,poly-cis-Undecaprenyl phosphate. di-trans,poly-cis-Undecaprenyl diphosphate + H2O <=> di-trans,poly-cis-Undecaprenyl phosphate + Orthophosphate (R05627, EC 3.6.1.27). Catalysed by undecaprenyl-diphosphatase: uppP (TPE_0813).

Other genes on the map
TPE_2231: penicillin-binding protein [K05366; EC 2.4.99.28, 3.4.16.4]
TPE_2579: penicillin-binding protein [K05367; EC 2.4.99.28]
TPE_1788: penicillin-binding protein [K05515; EC 3.4.16.4]
TPE_0168: penicillin-binding protein [K03587; EC 3.4.16.4]
TPE_0006: penicillin binding protein [K07258; EC 3.4.16.4]
TPE_0368: Beta-lactamase [K21469; EC 3.4.16.4]
TPE_0739: D-alanyl-D-alanine carboxypeptidase [K07260; EC 3.4.17.14]
